A KEGG organism pathway
Organism: Phyllostomus discolor (pale spear-nosed bat) (Eukaryotes > Animals > Mammals > Chiroptera)
The steps and any description are KEGG's general ones. This genome's genes are matched to them by orthology.

Interactions and regulation (reference wiring, genes placed by orthology):
* Key: -> activation, -| inhibition, => induced expression, =| repressed expression, --- binding, -+- dissociation, ..> indirect effect, -/- lost interaction, ... state change.
* HPSE/HPSE2 ... SDC1
* SDC1 -> MAPK3/MAPK1 (phosphorylation, indirect effect)
* MAPK3/MAPK1 => MMP9; PLAU; PLAUR (indirect effect)
* MMP9 -| SDC1
* ERBB2 -> GRB2
* ERBB2 --- CD44
* CD44 -> VAV3/VAV2/VAV1
* CD44 --- Hyaluronic acid
* VAV3/VAV2/VAV1 -> RAC1
* GRB2 -> HRAS group (HRAS, KRAS, NRAS, RRAS, RRAS2, MRAS) (indirect effect)
* HRAS group -> BRAF/RAF1/ARAF
* BRAF/RAF1/ARAF -> MAP2K1/MAP2K2 (phosphorylation)
* MAP2K1/MAP2K2 -> MAPK3/MAPK1 (phosphorylation)
* SRC -> CTTN/HCLS1 (phosphorylation)
* COL1A1/COL1A2 -> ITGA2/ITGB1
* VTN -> ITGAV/ITGB3
* VTN --- Heparan sulfate
* Heparan sulfate --- ITGA2/ITGB1
* SDC1 -> ITGAV/ITGB3
* CD44 --- CDC42/114507316 [CDC42]; IQGAP1
* IQGAP1 -> MAPK3/MAPK1
* MAPK3/MAPK1 phosphorylates ELK1 and ESR1
* ESR1 => CCND1
* ELK1 => CCND1
* CDC42/114507316 [CDC42] -> PAK1/114505396 [PAK1]
* PAK1/114505396 [PAK1] --- FLNA; TIAM1
* TIAM1 -> RAC1
* RAC1 ..> PAK1/114505396 [PAK1]
* the complex of CDC42/114507316 [CDC42] + IQGAP1 --- ACTG1/ACTB
* FN1 --- Heparan sulfate
* FN1 -> ITGAV/ITGB5
* Binding domain for HGF in heparin/heparan sulfate --- HGF
* HGF -> MET
* MET -> GAB1; GRB2
* BRAF/RAF1/ARAF -> MAPK3/MAPK1 (phosphorylation, indirect effect)
* GAB1 -> PIK3CA group (PIK3CA, PIK3CD, PIK3CB, PIK3R3, PIK3R1, PIK3R2)
* PIK3CA group -> AKT1/AKT2/AKT3 (phosphorylation, indirect effect)
* CD44 -> TIAM1; ARHGEF1; ARHGEF12
* ARHGEF12 -> RHOA/114502952 [RHOA]
* RHOA/114502952 [RHOA] -> 114496437 [PLCE]
* 114496437 [PLCE] ..> ITPR1/ITPR2/ITPR3
* ITPR1/ITPR2/ITPR3 -> CAMK2B group (CAMK2B, CAMK2G, CAMK2D, CAMK2A) (indirect effect)
* CAMK2B group phosphorylates FLNA
* ARHGEF1 --- RHOA/114502952 [RHOA]
* RHOA/114502952 [RHOA] --- ROCK1/ROCK2
* ROCK1/ROCK2 ..> ANK1/ANK2/ANK3
* ROCK1/ROCK2 -> GAB1; SLC9A1; PPP1CA group (PPP1CA, PPP1CB, PPP1CC, PPP1R12A, PPP1R12B, PPP1R12C) (phosphorylation)
* ANK1/ANK2/ANK3 --- TIAM1
* FN1 -> ITGA5/ITGB1; SDC2
* SDC2 -> EZR; RDX; MSN
* EZR -> ACTG1/ACTB
* MSN -> ACTG1/ACTB
* RDX -> ACTG1/ACTB
* SDC1 -> WNT1
* WNT1 -> FZD2 group (FZD2, FZD3, FZD4, FZD8, FZD5, FZD6, FZD7, FZD1, FZD10, FZD9)
* FZD2 group -> CTNNB1 (indirect effect)
* CD44 --- ANK1/ANK2/ANK3
* ANK1/ANK2/ANK3 -> ITPR1/ITPR2/ITPR3
* CD44 --- NANOG; TWIST1
* NANOG --- the complex of DDX5 + DROSHA; STAT3
* FN1 --- Binding domain for FGF2 in heparin/heparan sulfate
* FN1 -> SDC4
* Binding domain for FGF2 in heparin/heparan sulfate --- FGF2
* FGF2 -> FGFR1
* FGFR1 -> FRS2; PLCG1/PLCG2
* PLCG1/PLCG2 -> PRKCA/PRKCB/PRKCG (indirect effect)
* FRS2 -> the complex of GRB2 + PTPN11 (indirect effect)
* the complex of GRB2 + PTPN11 -> SOS2/SOS1
* SOS2/SOS1 -> HRAS group
* HRAS group -> MAPK3/MAPK1 (phosphorylation, indirect effect)
* ITGA5/ITGB1 -> SRC
* SRC -> PTK2
* SDC4 -> PRKCA; NUDT16L1; PXN; PTK2
* the complex of EGFR + CAV1/CAV2/CAV3 ..> CD63
* Binding domain for FGF2 in heparin/heparan sulfate --- HBEGF
* FGFR1 -> MAPK3/MAPK1 (phosphorylation, indirect effect)
* HBEGF -> EGFR
* EGFR -> MAPK3/MAPK1 (phosphorylation, indirect effect)
* GPC1 -> HBEGF; FGF2
* DCN --- IGF1; EGFR; the complex of TLR2 + TLR4; ERBB2/ERBB3/ERBB4; MET
* DCN -| TGFB1
* IGF1 --- IGF1R
* IGF1R -> PIK3CA group (phosphorylation)
* PIK3CA group -> PDPK1 (indirect effect)
* AKT1/AKT2/AKT3 -> MTOR (indirect effect)
* MTOR -> RPS6KB2/RPS6KB1 (phosphorylation)
* RPS6KB2/RPS6KB1 -> the complex of EIF4B + 114505282 [RP-S6e]
* PDPK1 -> RPS6KB2/RPS6KB1 (indirect effect)
* EGFR -> CASP3; MAPK3/MAPK1 (indirect effect)
* MAPK3/MAPK1 => CDKN1A (indirect effect)
* ERBB2/ERBB3/ERBB4 -| CTNNB1; MYC; HIF1A (indirect effect)
* MYC => TFAP4
* TFAP4 -| CDKN1A
* CTNNB1 => VEGFA
* HIF1A => VEGFA
* the complex of TLR2 + TLR4 => PDCD4; TNF; IL12B (indirect effect)
* MET --- CBL
* CBL -| MYC; CTNNB1; HIF1A (indirect effect)
* CBL => TIMP3; THBS1 (indirect effect)
* THBS1 -| MMP2; MMP9
* MMP2 -| VEGFA
* VEGFA -| KDR
* MMP9 -| VEGFA
* TIMP3 -| MMP2; MMP9
* Heparan sulfate --- WNT1 group (WNT1, WNT2B, WNT2, WNT3, WNT3A, WNT4, WNT5A, WNT5B, WNT6, WNT7A, WNT7B, WNT8B, WNT8A, WNT9B, WNT9A, WNT10A, WNT10B, WNT11, WNT16)
* WNT1 group -> FZD2 group
* GPC3 -> IGF2; WNT1 group
* IGF2 -> IGF1R
* IGF1R -> MAPK3/MAPK1 (phosphorylation, indirect effect)
* SHH/IHH --- Heparan sulfate
* SHH/IHH -> GPC3
* SHH/IHH -+- PTCH1
* PTCH1 --- SMO
* LUM -> FASLG
* LUM -| MDM2; TGFB2
* FASLG -> FAS
* TGFB2 -> SMAD2 (phosphorylation, indirect effect)
* MDM2 -| TP53
* HSPG2 -> ITGA2/ITGB1; VEGFA
* HSPG2 ... HSPG2
* ITGA2/ITGB1 -> PTPN6; PRKACB/PRKACA
* PTPN6 -| KDR (dephosphorylation)
* PRKACB/PRKACA -> PTK2 (phosphorylation)
* PTK2 -> MAPK14 group (MAPK14, MAPK13, MAPK12, MAPK11)
* MAPK14 group -> HSPB2 (phosphorylation)
* VEGFA -> KDR
* Heparan sulfate --- VEGFA

Genes:
* WNT2B (114488825): protein Wnt-2b [K00182]
* WNT2 (114508226): protein Wnt-2 [K00182]
* WNT3 (114502706): proto-oncogene Wnt-3 [K00312]
* WNT3A (114515231): protein Wnt-3a [K00312]
* WNT4 (114496757): protein Wnt-4 [K00408]
* WNT5A (114501285): protein Wnt-5a isoform X1 [K00444]
* WNT5B (114513012): protein Wnt-5b isoform X1 [K00444]
* WNT6 (114494424): protein Wnt-6 isoform X1 [K00445]
* WNT7A (114490486): protein Wnt-7a isoform X1 [K00572]
* WNT7B (114513331): protein Wnt-7b isoform X1 [K00572]
* WNT8B (114498019): protein Wnt-8b [K00714]
* WNT8A (114510401): protein Wnt-8a [K00714]
* PIK3CA (114490993): LOW QUALITY PROTEIN: phosphatidylinositol 4,5-bisphosphate 3-kinase catalytic subunit alpha isoform [K00922; EC 2.7.1.153]
* PIK3CD (114497407): phosphatidylinositol 4,5-bisphosphate 3-kinase catalytic subunit delta isoform isoform X1 [K00922; EC 2.7.1.153]
* PIK3CB (114501452): phosphatidylinositol 4,5-bisphosphate 3-kinase catalytic subunit beta isoform isoform X1 [K00922; EC 2.7.1.153]
* WNT9B (114503816): protein Wnt-9b [K01064]
* WNT9A (114515244): protein Wnt-9a isoform X1 [K01064]
* PLCG1 (114506303): LOW QUALITY PROTEIN: 1-phosphatidylinositol 4,5-bisphosphate phosphodiesterase gamma-1 [K01116; EC 3.1.4.11]
* PLAU (114497475): urokinase-type plasminogen activator [K01348; EC 3.4.21.73]
* WNT10A (114495160): LOW QUALITY PROTEIN: protein Wnt-10a [K01357]
* WNT10B (114514165): protein Wnt-10b [K01357]
* 114512568: cathepsin L1-like isoform X1 [K01365; EC 3.4.22.15]
* CTSV (114512577): cathepsin L2 [K01365; EC 3.4.22.15]
* WNT11 (114499625): protein Wnt-11 [K01384]
* MMP2 (114488295): 72 kDa type IV collagenase [K01398; EC 3.4.24.24]
* MMP9 (114506744): matrix metalloproteinase-9 [K01403; EC 3.4.24.35]
* WNT16 (114507813): protein Wnt-16 [K01558]
* CTNNB1 (114502148): catenin beta-1 [K02105]
* CASP3 (114508735): caspase-3 [K02187; EC 3.4.22.56]
* FZD2 (114503439): frizzled-2 [K02235]
* FZD3 (114503070): frizzled-3 isoform X1 [K02329]
* FZD4 (114499235): frizzled-4 [K02354]
* FZD8 (114492780): frizzled-8 [K02375]
* FZD5 (114495243): frizzled-5 [K02375]
* FZD6 (114514729): frizzled-6 [K02376]
* FZD7 (114494227): frizzled-7 [K02432]
* FZD1 (114507693): frizzled-1 [K02432]
* PIK3R3 (114496100): phosphatidylinositol 3-kinase regulatory subunit gamma isoform X1 [K02649]
* PIK3R1 (114501063): phosphatidylinositol 3-kinase regulatory subunit alpha isoform X1 [K02649]
* PIK3R2 (114502559): phosphatidylinositol 3-kinase regulatory subunit beta [K02649]
* PRKCA (114502829): protein kinase C alpha type [K02677; EC 2.7.11.13]
* HRAS (114499504): GTPase HRas isoform X2 [K02833]
* FZD10 (114489789): frizzled-10 [K02842]
* FZD9 (114512526): frizzled-9 [K02842]
* 114505282: 40S ribosomal protein S6-like [K02991]
* SOS2 (114493440): LOW QUALITY PROTEIN: son of sevenless homolog 2 [K03099]
* SOS1 (114499241): son of sevenless homolog 1 isoform X1 [K03099]
* TNF (114495334): tumor necrosis factor isoform X1 [K03156]
* WNT1 (114512643): proto-oncogene Wnt-1 [K03209]
* EIF4B (114514120): eukaryotic translation initiation factor 4B isoform X1 [K03258]
* DROSHA (114504019): ribonuclease 3 isoform X1 [K03685; EC 3.1.26.3]
* PLAUR (114511054): urokinase plasminogen activator surface receptor [K03985]
* PRKACB (114496184): cAMP-dependent protein kinase catalytic subunit beta isoform X1 [K04345; EC 2.7.11.11]
* PRKACA (114502442): cAMP-dependent protein kinase catalytic subunit alpha isoform X1 [K04345; EC 2.7.11.11]
* EGFR (114507607): epidermal growth factor receptor [K04361; EC 2.7.10.1]
* FGFR1 (114508370): fibroblast growth factor receptor 1 isoform X5 [K04362; EC 2.7.10.1]
* GRB2 (114503433): growth factor receptor-bound protein 2 [K04364]
* BRAF (114507230): serine/threonine-protein kinase B-raf isoform X2 [K04365; EC 2.7.11.1]
* RAF1 (114501905): RAF proto-oncogene serine/threonine-protein kinase [K04366; EC 2.7.11.1]
* MAP2K1 (114491735): dual specificity mitogen-activated protein kinase kinase 1 isoform X1 [K04368; EC 2.7.12.2]
* MAP2K2 (114503388): dual specificity mitogen-activated protein kinase kinase 2 [K04369; EC 2.7.12.2]
* MAPK3 (114496946): mitogen-activated protein kinase 3 [K04371; EC 2.7.11.24]
* MAPK1 (114510156): mitogen-activated protein kinase 1 [K04371; EC 2.7.11.24]
* ELK1 (114504781): ETS domain-containing protein Elk-1 [K04375]
* MYC (114514698): myc proto-oncogene protein [K04377]
* FASLG (114512032): tumor necrosis factor ligand superfamily member 6 [K04389]
* FAS (114497076): tumor necrosis factor receptor superfamily member 6 [K04390]
* RAC1 (114509515): ras-related C3 botulinum toxin substrate 1 isoform X1 [K04392]
* CDC42 (114496144): cell division control protein 42 homolog isoform X1 [K04393]
* 114507316: LOW QUALITY PROTEIN: cell division control protein 42 homolog [K04393]
* PAK1 (114498660): serine/threonine-protein kinase PAK 1 [K04409; EC 2.7.11.1]
* 114505396: serine/threonine-protein kinase PAK 1-like [K04409; EC 2.7.11.1]
* FLNA (114504617): filamin-A isoform X2 [K04437]
* MAPK14 (114493876): mitogen-activated protein kinase 14 isoform X1 [K04441; EC 2.7.11.24]
* MAPK13 (114493878): mitogen-activated protein kinase 13 isoform X2 [K04441; EC 2.7.11.24]
* MAPK12 (114513098): mitogen-activated protein kinase 12 [K04441; EC 2.7.11.24]
* MAPK11 (114513304): mitogen-activated protein kinase 11 isoform X2 [K04441; EC 2.7.11.24]
* TP53 (114515376): cellular tumor antigen p53 isoform X1 [K04451]
* AKT1 (114492688): RAC-alpha serine/threonine-protein kinase [K04456; EC 2.7.11.1]
* AKT2 (114510957): RAC-beta serine/threonine-protein kinase [K04456; EC 2.7.11.1]
* AKT3 (114512350): RAC-gamma serine/threonine-protein kinase [K04456; EC 2.7.11.1]
* SMAD2 (114506330): LOW QUALITY PROTEIN: mothers against decapentaplegic homolog 2 [K04500]
* CCND1 (114500683): G1/S-specific cyclin-D1 [K04503]
* RHOA (114501483): transforming protein RhoA [K04513]
* 114502952: transforming protein RhoA-like [K04513]
* ROCK1 (114506701): rho-associated protein kinase 1 isoform X1 [K04514; EC 2.7.11.39]
* CAMK2B (114490227): calcium/calmodulin-dependent protein kinase type II subunit beta isoform X1 [K04515; EC 2.7.11.17]
* CAMK2G (114497712): calcium/calmodulin-dependent protein kinase type II subunit gamma isoform X1 [K04515; EC 2.7.11.17]
* CAMK2D (114502936): calcium/calmodulin-dependent protein kinase type II subunit delta isoform X3 [K04515; EC 2.7.11.17]
* CAMK2A (114509628): calcium/calmodulin-dependent protein kinase type II subunit alpha isoform X1 [K04515; EC 2.7.11.17]
* DCN (114513233): decorin [K04660]
* RPS6KB2 (114499422): ribosomal protein S6 kinase beta-2 [K04688; EC 2.7.11.1]
* RPS6KB1 (114502684): ribosomal protein S6 kinase beta-1 isoform X1 [K04688; EC 2.7.11.1]
* STAT3 (114502756): signal transducer and activator of transcription 3 isoform X1 [K04692]
* CBL (114499969): E3 ubiquitin-protein ligase CBL isoform X1 [K04707; EC 2.3.2.27]
* ITPR1 (114501461): LOW QUALITY PROTEIN: inositol 1,4,5-trisphosphate receptor type 1 [K04958]
* ITPR2 (114513086): inositol 1,4,5-trisphosphate receptor type 2 isoform X1 [K04959]
* ITPR3 (114493819): inositol 1,4,5-trisphosphate receptor type 3 isoform X2 [K04960]
* ERBB2 (114502459): receptor tyrosine-protein kinase erbB-2 isoform X1 [K05083; EC 2.7.10.1]
* ERBB3 (114512713): receptor tyrosine-protein kinase erbB-3 [K05084; EC 2.7.10.1]
* ERBB4 (114494770): receptor tyrosine-protein kinase erbB-4 isoform X1 [K05085; EC 2.7.10.1]
* IGF1R (114488551): insulin-like growth factor 1 receptor isoform X2 [K05087; EC 2.7.10.1]
* KDR (114492293): vascular endothelial growth factor receptor 2 [K05098; EC 2.7.10.1]
* MET (114507559): hepatocyte growth factor receptor [K05099; EC 2.7.10.1]
* IL12B (114510060): interleukin-12 subunit beta [K05425]
* VEGFA (114494974): vascular endothelial growth factor A [K05448]
* IGF1 (114513472): insulin-like growth factor I isoform X1 [K05459]
* HGF (114507737): hepatocyte growth factor isoform X1 [K05460]
* ACTG1 (114504029): actin, cytoplasmic 2 [K05692]
* ACTB (114509151): actin, cytoplasmic 1 [K05692]
* PTPN6 (114513480): tyrosine-protein phosphatase non-receptor type 6 isoform X1 [K05697; EC 3.1.3.48]
* SRC (114506489): proto-oncogene tyrosine-protein kinase Src isoform X1 [K05704; EC 2.7.10.2]
* FN1 (114495587): fibronectin isoform X1 [K05717]
* ITGB1 (114493428): integrin beta-1 [K05719]
* PTK2 (114514474): focal adhesion kinase 1 isoform X9 [K05725; EC 2.7.10.2]
* VAV3 (114488904): guanine nucleotide exchange factor VAV3 [K05730]
* VAV2 (114496710): guanine nucleotide exchange factor VAV2 isoform X2 [K05730]
* VAV1 (114504058): proto-oncogene vav isoform X1 [K05730]
* TIAM1 (114490037): T-lymphoma invasion and metastasis-inducing protein 1 [K05731]
* SLC9A1 (114496434): sodium/hydrogen exchanger 1 [K05742]
* PXN (114509620): paxillin isoform X1 [K05760]
* RDX (114498574): LOW QUALITY PROTEIN: radixin [K05762]
* MSN (114504505): moesin [K05763]
* PLCG2 (114488244): 1-phosphatidylinositol 4,5-bisphosphate phosphodiesterase gamma-2 isoform X2 [K05859; EC 3.1.4.11]
* 114496437: 1-phosphatidylinositol 4,5-bisphosphate phosphodiesterase epsilon-1 [K05860; EC 3.1.4.11]
* CTTN (114489996): src substrate cortactin isoform X1 [K06106]
* HCLS1 (114490543): hematopoietic lineage cell-specific protein [K06106]
* PTCH1 (114512586): patched 1 [K06225]
* SMO (114507641): smoothened [K06226]
* COL1A1 (114502599): collagen alpha-1(I) chain isoform X1 [K06236]
* COL1A2 (114507267): collagen alpha-2(I) chain [K06236]
* VTN (114503368): vitronectin isoform X2 [K06251]
* HSPG2 (114496875): basement membrane-specific heparan sulfate proteoglycan core protein isoform X1 [K06255]
* CD44 (114500632): CD44 antigen isoform X4 [K06256]
* SDC1 (114499788): syndecan-1 isoform X2 [K06257]
* PPP1CA (114499392): serine/threonine-protein phosphatase PP1-alpha catalytic subunit [K06269; EC 3.1.3.16]
* PPP1CB (114501023): serine/threonine-protein phosphatase PP1-beta catalytic subunit [K06269; EC 3.1.3.16]
* PPP1CC (114509175): serine/threonine-protein phosphatase PP1-gamma catalytic subunit [K06269; EC 3.1.3.16]
* PPP1R12A (114513386): protein phosphatase 1 regulatory subunit 12A isoform X1 [K06270]
* PDPK1 (114495251): 3-phosphoinositide-dependent protein kinase 1 isoform X1 [K06276; EC 2.7.11.1]
* CAV1 (114507852): caveolin-1 isoform X1 [K06278]
* ITGA2 (114508297): integrin alpha-2 [K06481]
* ITGA5 (114512748): integrin alpha-5 [K06484]
* ITGAV (114493963): integrin alpha-V isoform X1 [K06487]
* ITGB3 (114504197): integrin beta-3 [K06493]
* CD63 (114513762): CD63 antigen [K06497]
* ITGB5 (114490541): integrin beta-5 [K06588]
* CDKN1A (114494317): cyclin-dependent kinase inhibitor 1 [K06625]
* MDM2 (114513642): E3 ubiquitin-protein ligase Mdm2 isoform X1 [K06643; EC 2.3.2.27]
* MTOR (114496034): serine/threonine-protein kinase mTOR [K07203; EC 2.7.11.1]
* PTPN11 (114509670): tyrosine-protein phosphatase non-receptor type 11 isoform X2 [K07293; EC 3.1.3.48]
* ARHGEF12 (114498755): rho guanine nucleotide exchange factor 12 isoform X1 [K07532]
* KRAS (114512682): GTPase KRas isoform X1 [K07827]
* NRAS (114489186): GTPase NRas [K07828]
* RRAS (114511018): ras-related protein R-Ras [K07829]
* RRAS2 (114500321): ras-related protein R-Ras2 isoform X1 [K07830]
* MRAS (114501811): ras-related protein M-Ras [K07831]
* HPSE (114492003): heparanase isoform X1 [K07964; EC 3.2.1.166]
* HPSE2 (114497813): inactive heparanase-2 isoform X1 [K07965; EC 3.2.1.-]
* EZR (114494728): ezrin [K08007]
* GPC1 (114494098): glypican-1 [K08107]
* GPC3 (114504668): glypican-3 [K08109]
* LUM (114513450): lumican [K08122]
* HIF1A (114493394): hypoxia-inducible factor 1-alpha isoform X1 [K08268]
* HBEGF (114509723): proheparin-binding EGF-like growth factor isoform X1 [K08523]
* ESR1 (114494656): estrogen receptor [K08550]
* ARAF (114504860): serine/threonine-protein kinase A-Raf isoform X1 [K08845; EC 2.7.11.1]
* TWIST1 (114507962): twist-related protein 1 [K09069]
* TFAP4 (114499952): transcription factor AP-4 isoform X1 [K09108]
* ANK2 (114502293): ankyrin-2 [K09255]
* ANK3 (114495986): ankyrin-3 [K09259]
* HOXD10 (114494704): LOW QUALITY PROTEIN: homeobox protein Hox-D10 [K09295]
* HSPB2 (114499305): heat shock protein beta-2 [K09543]
* GAB1 (114503125): GRB2-associated-binding protein 1 isoform X4 [K09593]
* TLR2 (114503036): toll-like receptor 2 [K10159]
* TLR4 (114510836): toll-like receptor 4 isoform X2 [K10160]
* NANOG (114513899): homeobox protein NANOG [K10164]
* ANK1 (114508497): ankyrin-1 [K10380]
* SHH (114507829): sonic hedgehog protein [K11988]
* IHH (114494490): indian hedgehog [K11989]
* PPP1R12B (114512267): protein phosphatase 1 regulatory subunit 12B isoform X2 [K12329]
* ARHGEF1 (114511610): rho guanine nucleotide exchange factor 1 isoform X1 [K12330]
* FRS2 (114513668): fibroblast growth factor receptor substrate 2 [K12461]
* DDX5 (114502365): probable ATP-dependent RNA helicase DDX5 [K12823; EC 5.6.2.7]
* CAV2 (114507681): caveolin-2 isoform X1 [K12958]
* CAV3 (114501333): caveolin-3 [K12959]
* TGFB1 (114510965): transforming growth factor beta-1 proprotein [K13375]
* TGFB2 (114512425): transforming growth factor beta-2 proprotein isoform X1 [K13376]
* IGF2 (114500628): insulin-like growth factor II isoform X2 [K13769]
* SDC2 (114514497): syndecan-2 [K16336]
* SDC4 (114506483): syndecan-4 [K16338]
* IQGAP1 (114488513): ras GTPase-activating-like protein IQGAP1 isoform X1 [K16848]
* THBS1 (114491731): thrombospondin-1 isoform X1 [K16857]
* PDCD4 (114497654): programmed cell death protein 4 [K16865]
* TIMP3 (114512820): metalloproteinase inhibitor 3 [K16866]
* NUDT16L1 (114503577): NUDT16-like protein 1 [K16867]
* ROCK2 (114498743): rho-associated protein kinase 2 isoform X1 [K17388; EC 2.7.11.39]
* PPP1R12C (114511524): LOW QUALITY PROTEIN: protein phosphatase 1 regulatory subunit 12C [K17457]
* FGF2 (114502553): fibroblast growth factor 2 [K18497]
* PRKCB (114494685): LOW QUALITY PROTEIN: protein kinase C beta type [K19662; EC 2.7.11.13]
* PRKCG (114511158): protein kinase C gamma type [K19663; EC 2.7.11.13]

The pathway described above: Proteoglycans in cancer - Phyllostomus discolor (pale spear-nosed bat)
KEGG pathway pdic05205
Class: Human Diseases > Cancer: overview

Many proteoglycans (PGs) in the tumor microenvironment have been shown to be key macromolecules that contribute to biology of various types of cancer including proliferation, adhesion, angiogenesis and metastasis, affecting tumor progress. The four main types of proteoglycans include hyaluronan (HA), which does not occur as a PG but in free form, heparan sulfate proteoglycans (HSPGs), chondroitin sulfate proteoglycans (CSPGs), dematan sulfate proteoglycans (DSPG) and keratan sulfate proteoglycans (KSPGs). Among these proteoglycans such as HA, acting with CD44, promotes tumor cell growth and migration, whereas other proteoglycans such as syndecans (-1~-4), glypican (-1, -3) and perlecan may interact with growth factors, cytokines, morphogens and enzymes through HS chains, also leading to tumor growth and invasion. In contrast, some of the small leucine-rich proteolgycans, such as decorin and lumican, can function as tumor repressors, and modulate the signaling pathways by the interaction of their core proteins and multiple receptors.
